One subsystem of KBase model GCF_000231015.2, a genome-scale metabolic model of Desulfurococcus amylolyticus DSM 16532: 16 reactions and 16 genes.
The model file names no subsystems; reactions are grouped by the subsystem or pathway that their identifiers have in BiGG, VMH, KEGG or MetaCyc, so a group may be only a fragment of its pathway.

1. Sarcosine:oxygen oxidoreductase (demethylating), EC 1.5.3.1
   H2O + O2 + Sarcosine <-> H2O2 + Glycine + Formaldehyde  (cytosol)
   Genes: DESFE_RS04510 and DESFE_RS01445 and DESFE_RS01430

2. 5,10-Methylenetetrahydrofolate:glycine hydroxymethyltransferase, EC 2.1.2.1
   H2O + Glycine + 5-10-Methylenetetrahydrofolate <-> L-Serine + Tetrahydrofolate  (cytosol)
   Genes: glyA

3. S-aminomethyldihydrolipoylprotein:(6S)-tetrahydrofolate aminomethyltransferase (ammonia-forming), EC 2.1.2.10
   Tetrahydrofolate + S-Aminomethyldihydrolipoylprotein -> NH3 + 5-10-Methylenetetrahydrofolate + Dihydrolipolprotein  (cytosol)
   Genes: gcvT and gcvH

4. dihydrolipoylprotein:NAD+ oxidoreductase, EC 1.8.1.4
   NAD + Dihydrolipolprotein <-> NADH + H+ + Lipoylprotein  (cytosol)
   Genes: gcvH or (gcvPB and gcvPA and gcvH)

5. glycine:lipoylprotein oxidoreductase (decarboxylating and acceptor-aminomethylating), EC 1.4.4.2
   Glycine + H+ + Lipoylprotein -> CO2 + S-Aminomethyldihydrolipoylprotein  (cytosol)
   Genes: gcvPB or gcvPA

6. Acetyl-CoA:glycine C-acetyltransferase, EC 2.3.1.29
   Acetyl-CoA + Glycine <-> CoA + L-2-Amino-acetoacetate  (cytosol)
   Genes: DESFE_RS04895

7. L-Threonine:NAD+ oxidoreductase, EC 1.1.1.103
   NADH + H+ + L-2-Amino-acetoacetate -> NAD + L-Threonine  (cytosol)

8. L-threonine ammonia-lyase (2-oxobutanoate-forming), EC 4.3.1.19
   L-Threonine -> NH3 + 2-Oxobutyrate  (cytosol)

9. D-Glycerate:NADP+ 2-oxidoreductase, EC 1.1.1.79, 1.1.1.81
   NADP + Glycerate <-> NADPH + H+ + Hydroxypyruvate  (cytosol)
   Genes: gyaR

10. D-Glycerate:NAD+ 2-oxidoreductase, EC 1.1.1.26, 1.1.1.29, 1.1.1.81
   NAD + Glycerate <-> NADH + H+ + Hydroxypyruvate  (cytosol)
   Genes: gyaR

11. O-phospho-L-serine phosphohydrolase, EC 3.1.3.3
   H2O + phosphoserine -> Phosphate + L-Serine  (cytosol)
   Genes: DESFE_RS04945 and DESFE_RS05185

12. O-phospho-L-homoserine phosphate-lyase (adding water;L-threonine-forming), EC 4.2.3.1, 4.2.99.2
   H2O + O-Phospho-L-homoserine -> Phosphate + L-Threonine  (cytosol)
   Genes: DESFE_RS02275 and DESFE_RS03570 and DESFE_RS07060

13. 3-Phospho-D-glycerate:NAD+ 2-oxidoreductase, EC 1.1.1.95
   NAD + 3-Phosphoglycerate <-> NADH + H+ + 3-Phosphonooxypyruvate  (cytosol)
   Genes: DESFE_RS04680

14. ATP:L-aspartate 4-phosphotransferase, EC 2.7.2.4
   ATP + L-Aspartate -> ADP + 4-Phospho-L-aspartate  (cytosol)

15. L-Aspartate-4-semialdehyde:NADP+ oxidoreductase (phosphorylating), EC 1.2.1.11
   NADPH + H+ + 4-Phospho-L-aspartate -> NADP + Phosphate + L-Aspartate4-semialdehyde  (cytosol)

16. S-Adenosyl-L-methionine:glycine N-methyltransferase, EC 2.1.1.156, 2.1.1.162, 2.1.1.20
   S-Adenosyl-homocysteine + H+ + Sarcosine -> S-Adenosyl-L-methionine + Glycine  (cytosol)

Subsystem: Glycine, serine and threonine metabolism